FoF1-type ATP synthase in Polyangium aurulentum SDU3-1

Genome GCF_005144635.2 (Myxococcota); 8 of 12 orthologous groups present.

- AtpA, FoF1-type ATP synthase, alpha subunit (COG0056; EC 7.1.2.2): E8A73_RS17625 (WP_136920350.1, 601 aa)
  ATP + H2O + 4 H(+)(in) = ADP + phosphate + 5 H(+)(out)
- AtpD, FoF1-type ATP synthase, beta subunit (COG0055; EC 7.1.2.2): E8A73_RS31890 (WP_136918296.1, 474 aa)
  ATP + H2O + 4 H(+)(in) = ADP + phosphate + 5 H(+)(out)
- AtpG, FoF1-type ATP synthase, gamma subunit (COG0224; EC 7.1.2.2): E8A73_RS17630 (WP_136920349.1, 314 aa)
  ATP + H2O + 4 H(+)(in) = ADP + phosphate + 5 H(+)(out)
- AtpH, FoF1-type ATP synthase, delta subunit (COG0712; EC 7.1.2.2): E8A73_RS17620 (WP_136920351.1, 180 aa)
  ATP + H2O + 4 H(+)(in) = ADP + phosphate + 5 H(+)(out)
- AtpC, FoF1-type ATP synthase, epsilon subunit (COG0355; EC 7.1.2.2): E8A73_RS31885 (WP_136918295.1, 184 aa)
  ATP + H2O + 4 H(+)(in) = ADP + phosphate + 5 H(+)(out)
- AtpB, FoF1-type ATP synthase, membrane subunit a (COG0356; EC 7.1.2.2): E8A73_RS11195 (WP_136925162.1, 255 aa)
  ATP + H2O + 4 H(+)(in) = ADP + phosphate + 5 H(+)(out)
- AtpF, FoF1-type ATP synthase, membrane subunit b or b' (COG0711; EC 7.1.2.2): E8A73_RS17610 (WP_136920353.1, 157 aa), E8A73_RS17615 (WP_136920352.1, 330 aa), E8A73_RS25155 (WP_136923004.1, 1214 aa)
  ATP + H2O + 4 H(+)(in) = ADP + phosphate + 5 H(+)(out)
- AtpE, FoF1-type ATP synthase, membrane subunit c/Archaeal/vacuolar-type H+-ATPase, subunit K (COG0636; EC 7.1.2.2): E8A73_RS11190 (WP_136925161.1, 113 aa)
  ATP + H2O + 4 H(+)(in) = ADP + phosphate + 5 H(+)(out)
Not found in this genome: AtpI (COG3312), AtpZ (COG5336), Atp1 (COG5756), AtpR (COG5757)
